AGORA2 Gardnerella vaginalis JCP7672: Pyruvate metabolism
Organism: Gardnerella vaginalis JCP7672
10 reactions and 10 genes.
Reactions are grouped by the subsystem they have in other AGORA2 strains.

reaction | equation | compartment | EC | gene rule | PMID
ACALD: acetaldehyde dehydrogenase (acetylating) | Acetaldehyde + CoA + NAD+ ⇌ Acetyl-CoA + H+ + NADH | cytoplasm | 1.2.1.10 | HMPREF1575_RS02115 | -
ACCOACL: Acetyl-CoA:carbon-dioxide ligase (ADP-forming) | Acetyl-CoA + Carboxybiotin-carboxyl-carrier protein → Holocarboxylase (biotin covalent bound to Lys residue of apoC) + Malonyl-CoA | cytoplasm | 6.4.1.2 | HMPREF1575_RS01730 and HMPREF1575_RS01730 | -
PTAr: phosphotransacetylase | Acetyl-CoA + phosphate ⇌ Acetyl phosphate + CoA | cytoplasm | 2.3.1.8 | HMPREF1575_RS00535 | -
ACKr: acetate kinase | Acetate + ATP ⇌ Acetyl phosphate + ADP | cytoplasm | 2.7.2.1 | HMPREF1575_RS00530 | -
ALCD19: alcohol dehydrogenase (glycerol) | D-Glyceraldehyde + H+ + NADH ⇌ Glycerol + NAD+ | cytoplasm | 1.1.1.1 | HMPREF1575_RS02115 or HMPREF1575_RS03790 | -
L_LACD: L-Lactate dehydrogenase, irreversible | 2 Ferricytochrome c + L-lactate → 2 Ferrocytochrome C + 2 H+ + Pyruvate | cytoplasm | - | HMPREF1575_RS02555 or HMPREF1575_RS05565 | -
PFL: pyruvate formate lyase | CoA + Pyruvate → Acetyl-CoA + Formate | cytoplasm | 2.3.1.54 | HMPREF1575_RS04810 or HMPREF1575_RS04815 | -
L_LACD2: L-Lactate dehydrogenase (ubiquinone) | L-lactate + Ubiquinone-8 → Pyruvate + Ubiquinol-8 | cytoplasm | 1.1.2.3 | HMPREF1575_RS02555 or HMPREF1575_RS05565 | -
L_LACD3: L-Lactate dehydrogenase (menaquinone) | L-lactate + Menaquinone 8 → Menaquinol 8 + Pyruvate | cytoplasm | 1.1.2.3 | HMPREF1575_RS02555 or HMPREF1575_RS05565 | -
PPCr: phosphoenolpyruvate carboxylase, reversible | H+ + Oxaloacetate + phosphate ⇌ CO2 + H2O + Phosphoenolpyruvate | cytoplasm | 4.1.1.31 | HMPREF1575_RS04275 | -